S-adenosylmethioninamine biosynthesis in Psorophora albipes

Class: Amine and polyamine biosynthesis. Proteins placed by automatic annotation (unreviewed entries).

Sub-pathway: S-adenosylmethioninamine from S-adenosyl-L-methionine
Step 1 of 1: adenosylmethionine decarboxylase (EC 4.1.1.50). Genes: T1DED1, T1DI65, T1E1J8
  S-adenosyl-L-methionine + H(+) = S-adenosyl 3-(methylsulfanyl)propylamine + CO2 [RHEA:15981]
